UDP-alpha-D-xylose biosynthesis in Sinocyclocheilus grahami

Class: Nucleotide-sugar biosynthesis. Proteins placed by automatic annotation (unreviewed entries).

Sub-pathway: UDP-alpha-D-xylose from UDP-alpha-D-glucuronate
Step 1 of 1: UDP-glucuronate decarboxylase (EC 4.1.1.35). Genes: LOC107551074 (A0A672K2M5), LOC107602881 (A0A672SPQ6)
  UDP-alpha-D-glucuronate + H(+) = UDP-alpha-D-xylose + CO2 [RHEA:23916]
